MapMan bin: Protein biosynthesis > aminoacyl-tRNA synthetase activities > glutamyl-tRNA-dependent amidotransferase complex > component GatA
Species: Oryza alta
Database: MapMan bin assignment (PLAZA 5.0)
Identifier: 17.2.8.1
Parent bin: Protein biosynthesis > aminoacyl-tRNA synthetase activities > glutamyl-tRNA-dependent amidotransferase complex

Genes assigned to this bin (2):
- GWHGAZTO031755
- GWHGAZTO045740
